Glycine, serine and threonine metabolism - Anoxybacillus sp. PDR2
KEGG pathway and00260
Organism: Anoxybacillus sp. PDR2 (Prokaryotes > Bacteria > Bacilli > Anoxybacillus)
The steps and any description are KEGG's general ones. This genome's genes are matched to them by orthology.
Class: Metabolism > Amino acid metabolism

[Threonine biosynthesis, aspartate => homoserine => threonine (module M00018, complete in this genome)]
(1) L-Aspartate => 4-Phospho-L-aspartate. ATP + L-Aspartate <=> ADP + 4-Phospho-L-aspartate (R00480, EC 2.7.2.4). Catalysed by aspartate kinase: dapG (GRQ40_06960), GRQ40_14220, GRQ40_17275.
(2) 4-Phospho-L-aspartate => L-Aspartate 4-semialdehyde. L-Aspartate 4-semialdehyde + Orthophosphate + NADP+ <=> 4-Phospho-L-aspartate + NADPH + H+ (R02291, EC 1.2.1.11). Catalysed by aspartate-semialdehyde dehydrogenase: asd (GRQ40_06955).
(3) L-Aspartate 4-semialdehyde <=> L-Homoserine. L-Homoserine + NAD+ <=> L-Aspartate 4-semialdehyde + NADH + H+ (R01773, EC 1.1.1.3). Catalysed by homoserine dehydrogenase: GRQ40_15570. Alternatively: L-Homoserine + NADP+ <=> L-Aspartate 4-semialdehyde + NADPH + H+ (R01775, EC 1.1.1.3). Catalysed by homoserine dehydrogenase: GRQ40_15570.
(4) L-Homoserine => O-Phospho-L-homoserine. ATP + L-Homoserine <=> ADP + O-Phospho-L-homoserine (R01771, EC 2.7.1.39). Catalysed by homoserine kinase: GRQ40_15560.
(5) O-Phospho-L-homoserine => L-Threonine. O-Phospho-L-homoserine + H2O <=> L-Threonine + Orthophosphate (R01466, EC 4.2.3.1). Catalysed by threonine synthase: GRQ40_15565.

[Glycine cleavage system (module M00621, complete in this genome)]
(1) Glycine + Lipoylprotein <=> [Protein]-S8-aminomethyldihydrolipoyllysine + CO2 (R03425, EC 1.4.4.2). Catalysed by glycine cleavage system P protein (glycine dehydrogenase) subunit 1: GRQ40_12870; glycine cleavage system P protein (glycine dehydrogenase) subunit 2: GRQ40_12865.
(2) [Protein]-S8-aminomethyldihydrolipoyllysine + Tetrahydrofolate <=> Dihydrolipoylprotein + 5,10-Methylenetetrahydrofolate + Ammonia (R04125, EC 2.1.2.10). Catalysed by glycine cleavage system T protein (aminomethyltransferase): gcvT (GRQ40_12875).
(3) Dihydrolipoylprotein => Lipoylprotein. Dihydrolipoylprotein + NAD+ <=> Lipoylprotein + NADH + H+ (R03815, EC 1.8.1.4). Catalysed by dihydrolipoyl dehydrogenase: lpdA (GRQ40_04860), lpdA (GRQ40_05915), lpdA (GRQ40_10570), lpdA (GRQ40_12555).
(4) From the substrate of step 2: Glycine + Tetrahydrofolate => Ammonia + 5,10-Methylenetetrahydrofolate. Glycine + Tetrahydrofolate + NAD+ <=> 5,10-Methylenetetrahydrofolate + Ammonia + CO2 + NADH + H+ (R01221, EC 1.4.1.27). Catalysed by glycine cleavage system P protein (glycine dehydrogenase) subunit 1: GRQ40_12870; glycine cleavage system P protein (glycine dehydrogenase) subunit 2: GRQ40_12865; dihydrolipoyl dehydrogenase: lpdA; glycine cleavage system T protein (aminomethyltransferase): gcvT; glycine cleavage system H protein: gcvH (GRQ40_15800).

[Serine biosynthesis, glycerate-3P => serine (module M00020, partly present)]
(1) 3-Phospho-D-glycerate <=> 3-Phosphonooxypyruvate. 3-Phospho-D-glycerate + NAD+ <=> 3-Phosphonooxypyruvate + NADH + H+ (R01513, EC 1.1.1.95). Catalysed by D-3-phosphoglycerate dehydrogenase / 2-oxoglutarate reductase: GRQ40_12040.
(2) 3-Phosphonooxypyruvate <=> O-Phospho-L-serine. O-Phospho-L-serine + 2-Oxoglutarate <=> 3-Phosphonooxypyruvate + L-Glutamate (R04173, EC 2.6.1.52). Catalysed by phosphoserine aminotransferase: serC (GRQ40_03695).
(3) O-Phospho-L-serine => L-Serine. Reaction R00582. No gene is listed for this step.

[Further reactions]
- Glycine <=> L-Serine. 5,10-Methylenetetrahydrofolate + Glycine + H2O <=> Tetrahydrofolate + L-Serine (R00945, EC 2.1.2.1). Catalysed by glycine hydroxymethyltransferase: GRQ40_17625.
- L-Serine => Pyruvate. L-Serine <=> Pyruvate + Ammonia (R00220, EC 4.3.1.17, 4.3.1.19). Catalysed by L-serine dehydratase: sdaAB (GRQ40_06490), sdaAA (GRQ40_06495); threonine dehydratase: ilvA (GRQ40_08410), GRQ40_09760.
- L-Cystathionine <=> L-Cysteine. L-Cystathionine + H2O <=> L-Cysteine + Ammonia + 2-Oxobutanoate (R01001, EC 4.4.1.1). Catalysed by cystathionine gamma-lyase / homocysteine desulfhydrase: GRQ40_13470.
- Aminoacetone => Methylglyoxal. Aminoacetone + H2O + Oxygen <=> Methylglyoxal + Ammonia + Hydrogen peroxide (R02529, EC 1.4.3.4). Catalysed by monoamine oxidase: GRQ40_10055.
- L-Threonine => 2-Oxobutanoate. L-Threonine <=> 2-Oxobutanoate + Ammonia (R00996, EC 4.3.1.19). Catalysed by threonine dehydratase: ilvA, GRQ40_09760.
- D-Serine <=> Pyruvate. D-Serine <=> Pyruvate + Ammonia (R00221, EC 4.3.1.18). Catalysed by D-serine dehydratase: GRQ40_02425.
- L-Serine => Phosphatidylserine. CDP-diacylglycerol + L-Serine <=> CMP + Phosphatidylserine (R01800, EC 2.7.8.8). Catalysed by CDP-diacylglycerol---serine O-phosphatidyltransferase: pssA (GRQ40_13425).
- L-Serine => L-Tryptophan. L-Serine + Indoleglycerol phosphate <=> L-Tryptophan + D-Glyceraldehyde 3-phosphate + H2O (R02722, EC 4.2.1.20). Catalysed by tryptophan synthase alpha chain: GRQ40_11765; tryptophan synthase beta chain: trpB (GRQ40_11770).
- D-Glycerate => 2-Phospho-D-glycerate. D-Glycerate + ATP <=> 2-Phospho-D-glycerate + ADP (R08572, EC 2.7.1.165). Catalysed by glycerate 2-kinase: GRQ40_18045.
- 2-Phospho-D-glycerate <=> 3-Phospho-D-glycerate (R01518, EC 5.4.2.11, 5.4.2.12). Catalysed by 2,3-bisphosphoglycerate-dependent phosphoglycerate mutase: GRQ40_12400; 2,3-bisphosphoglycerate-independent phosphoglycerate mutase: GRQ40_16160.

[Modules complete in this genome]
- Threonine biosynthesis, aspartate => homoserine => threonine (M00018)
- Glycine cleavage system (M00621)
